Pathway: Amino sugar and nucleotide sugar metabolism - Vibrio owensii
KEGG pathway vow00520
Organism: Vibrio owensii (Prokaryotes > Bacteria > other Gammaproteobacteria > Vibrio)
Genes are placed on KEGG's reference pathway by orthology. The organism may not use every step.
Class: Metabolism > Glycan biosynthesis and metabolism

UDP-MurNAc biosynthesis, Fru-6P => UDP-MurNAc (module M00995, complete in this genome)
(1) D-Fructose 6-phosphate => D-Glucosamine 6-phosphate. L-Glutamine + D-Fructose 6-phosphate <=> L-Glutamate + D-Glucosamine 6-phosphate (R00768, EC 2.6.1.16). Catalysed by glutamine---fructose-6-phosphate transaminase (isomerizing): A9237_06445.
(2) D-Glucosamine 6-phosphate <=> alpha-D-Glucosamine 1-phosphate. alpha-D-Glucosamine 1-phosphate <=> D-Glucosamine 6-phosphate (R02060, EC 5.4.2.10). Catalysed by phosphoglucosamine mutase: A9237_11610.
(3) alpha-D-Glucosamine 1-phosphate => N-Acetyl-alpha-D-glucosamine 1-phosphate. Acetyl-CoA + alpha-D-Glucosamine 1-phosphate <=> CoA + N-Acetyl-alpha-D-glucosamine 1-phosphate (R05332, EC 2.3.1.157). Catalysed by bifunctional UDP-N-acetylglucosamine pyrophosphorylase / glucosamine-1-phosphate N-acetyltransferase: A9237_08245.
(4) N-Acetyl-alpha-D-glucosamine 1-phosphate => UDP-N-acetyl-alpha-D-glucosamine. UTP + N-Acetyl-alpha-D-glucosamine 1-phosphate <=> Diphosphate + UDP-N-acetyl-alpha-D-glucosamine (R00416, EC 2.7.7.23). Catalysed by bifunctional UDP-N-acetylglucosamine pyrophosphorylase / glucosamine-1-phosphate N-acetyltransferase: A9237_08245.
(5) UDP-N-acetyl-alpha-D-glucosamine => UDP-N-acetyl-3-(1-carboxyvinyl)-D-glucosamine. Phosphoenolpyruvate + UDP-N-acetyl-alpha-D-glucosamine <=> UDP-N-acetyl-3-(1-carboxyvinyl)-D-glucosamine + Orthophosphate (R00660, EC 2.5.1.7). Catalysed by UDP-N-acetylglucosamine 1-carboxyvinyltransferase: A9237_10460.
(6) UDP-N-acetyl-3-(1-carboxyvinyl)-D-glucosamine => UDP-N-acetylmuramate. UDP-N-acetylmuramate + NAD+ <=> UDP-N-acetyl-3-(1-carboxyvinyl)-D-glucosamine + NADH + H+ (R03191, EC 1.3.1.98). Catalysed by UDP-N-acetylmuramate dehydrogenase: A9237_09050. Alternatively: UDP-N-acetylmuramate + NADP+ <=> UDP-N-acetyl-3-(1-carboxyvinyl)-D-glucosamine + NADPH + H+ (R03192, EC 1.3.1.98). Catalysed by UDP-N-acetylmuramate dehydrogenase: A9237_09050.

UDP-Gal biosynthesis, Gal => UDP-Gal (module M00554, complete in this genome)
(1) alpha-D-Galactose => alpha-D-Galactose 1-phosphate. ATP + alpha-D-Galactose <=> ADP + alpha-D-Galactose 1-phosphate (R01092, EC 2.7.1.6). Catalysed by galactokinase: A9237_11960.
(2) alpha-D-Galactose 1-phosphate <=> UDP-alpha-D-galactose. UDP-glucose + alpha-D-Galactose 1-phosphate <=> D-Glucose 1-phosphate + UDP-alpha-D-galactose (R00955, EC 2.7.7.12). Catalysed by UDPglucose--hexose-1-phosphate uridylyltransferase: A9237_11955.

UDP-Glc biosynthesis, Glc => UDP-Glc (module M00549, partly present)
(1) alpha-D-Glucose => alpha-D-Glucose 6-phosphate. Reaction R01786 or R02189. No gene is listed for this step.
(2) alpha-D-Glucose 6-phosphate <=> D-Glucose 1-phosphate. D-Glucose 1-phosphate <=> alpha-D-Glucose 6-phosphate (R00959, EC 5.4.2.2). Catalysed by phosphoglucomutase: A9237_04100.
(3) D-Glucose 1-phosphate <=> UDP-glucose. UTP + D-Glucose 1-phosphate <=> Diphosphate + UDP-glucose (R00289, EC 2.7.7.9). Catalysed by UTP--glucose-1-phosphate uridylyltransferase: A9237_10200.

GDP-Man biosynthesis, Fru-6P => GDP-Man (module M01000, partly present)
(1) D-Fructose 6-phosphate <=> D-Mannose 6-phosphate. D-Mannose 6-phosphate <=> D-Fructose 6-phosphate (R00772, EC 5.3.1.8). Catalysed by mannose-6-phosphate isomerase: A9237_18395, A9237_21350, A9237_23290, A9237_24430.
(2) D-Mannose 6-phosphate <=> D-Mannose 1-phosphate (R01818, EC 5.4.2.8). Catalysed by phosphomannomutase: A9237_23080.
(3) D-Mannose 1-phosphate <=> GDP-mannose. Reaction R00885. No gene is listed for this step.

Further reactions
1,6-Anhydro-N-acetyl-beta-muramate => N-Acetylmuramic acid 6-phosphate. ATP + 1,6-Anhydro-N-acetyl-beta-muramate + H2O <=> ADP + N-Acetylmuramic acid 6-phosphate (R12755, EC 2.7.1.170). Catalysed by anhydro-N-acetylmuramic acid kinase: A9237_05685.
UDP-glucose => UDP-glucuronate. UDP-glucose + H2O + 2 NAD+ <=> UDP-glucuronate + 2 NADH + 2 H+ (R00286, EC 1.1.1.22). Catalysed by UDPglucose 6-dehydrogenase: A9237_07030.
N-Acetyl-D-glucosamine => N-Acetyl-D-glucosamine 6-phosphate. ATP + N-Acetyl-D-glucosamine <=> ADP + N-Acetyl-D-glucosamine 6-phosphate (R01201, EC 2.7.1.59). Catalysed by N-acetylglucosamine kinase: A9237_00560.
UDP-glucose <=> UDP-alpha-D-galactose (R00291, EC 5.1.3.2). Catalysed by UDP-glucose 4-epimerase: A9237_11950, A9237_20975.
D-Glucosamine 6-phosphate => D-Fructose 6-phosphate. D-Glucosamine 6-phosphate + H2O <=> D-Fructose 6-phosphate + Ammonia (R00765, EC 3.5.99.6). Catalysed by glucosamine-6-phosphate deaminase: A9237_26480.
UDP-N-acetyl-alpha-D-glucosamine <=> UDP-N-acetyl-D-mannosamine (R00420, EC 5.1.3.14). Catalysed by UDP-N-acetylglucosamine 2-epimerase (non-hydrolysing): A9237_07095.
Chitin => N-Acetyl-D-glucosamine. Chitin + H2O <=> N-Acetyl-D-glucosamine + Chitin (R01206, EC 3.2.1.14). Catalysed by chitinase: A9237_12340, A9237_21655, A9237_26560.
N-Acetyl-D-glucosamine 6-phosphate => D-Glucosamine 6-phosphate. N-Acetyl-D-glucosamine 6-phosphate + H2O <=> D-Glucosamine 6-phosphate + Acetate (R02059, EC 3.5.1.25). Catalysed by N-acetylglucosamine-6-phosphate deacetylase: A9237_04150.
N-Acetyl-D-glucosamine => N-Acetyl-D-glucosamine 6-phosphate. Protein N(pi)-phospho-L-histidine + N-Acetyl-D-glucosamine <=> Protein histidine + N-Acetyl-D-glucosamine 6-phosphate (R05199, EC 2.7.1.193). Catalysed by sugar PTS system EIIA component: A9237_04370; N-acetylglucosamine PTS system EIICBA or EIICB component: A9237_03680, A9237_04145.
D-Glucosamine => D-Glucosamine 6-phosphate. ATP + D-Glucosamine <=> ADP + D-Glucosamine 6-phosphate (R01961, EC 2.7.1.8). Catalysed by glucosamine kinase: A9237_11485.
Chitin => Chitobiose. Chitin + H2O <=> Chitobiose + Chitin (R02334, EC 3.2.1.14). Catalysed by chitinase: A9237_12340, A9237_21655, A9237_26560.
Chitobiose => N-Acetyl-D-glucosamine. Chitobiose + H2O <=> 2 N-Acetyl-D-glucosamine (R00022, EC 3.2.1.52). Catalysed by beta-N-acetylhexosaminidase: A9237_05680; hexosaminidase: A9237_04535, A9237_11480, A9237_23365.
Chitobiose => N-Acetyl-D-glucosamine + N-Acetyl-alpha-D-glucosamine 1-phosphate. Chitobiose + Orthophosphate <=> N-Acetyl-D-glucosamine + N-Acetyl-alpha-D-glucosamine 1-phosphate (R09942, EC 2.4.1.280). Catalysed by N,N'-diacetylchitobiose phosphorylase: A9237_11475.
N-Acetylmuramic acid 6-phosphate <=> N-Acetyl-D-glucosamine 6-phosphate. (R)-Lactate + N-Acetyl-D-glucosamine 6-phosphate <=> N-Acetylmuramic acid 6-phosphate + H2O (R08555, EC 4.2.1.126). Catalysed by N-acetylmuramic acid 6-phosphate etherase: A9237_05690, A9237_26170.
N-Acetylmuramate => N-Acetylmuramic acid 6-phosphate. N-Acetylmuramate + Protein N(pi)-phospho-L-histidine <=> N-Acetylmuramic acid 6-phosphate + Protein histidine (R08559, EC 2.7.1.192). Catalysed by sugar PTS system EIIA component: A9237_04370; N-acetylmuramic acid PTS system EIICB component: A9237_26175.
alpha-D-Glucose 6-phosphate <=> beta-D-Fructose 6-phosphate (R02740, EC 5.3.1.9). Catalysed by glucose-6-phosphate isomerase: A9237_10055.
alpha-D-Glucose 6-phosphate <=> D-Fructose 6-phosphate (R13199, EC 5.3.1.9). Catalysed by glucose-6-phosphate isomerase: A9237_10055.
D-Glucose 1-phosphate <=> ADP-glucose. ATP + D-Glucose 1-phosphate <=> Diphosphate + ADP-glucose (R00948, EC 2.7.7.27). Catalysed by glucose-1-phosphate adenylyltransferase: A9237_03205, A9237_17030, A9237_20720.
D-Fructose => D-Fructose 6-phosphate. ATP + D-Fructose <=> ADP + D-Fructose 6-phosphate (R00760, EC 2.7.1.4). Catalysed by fructokinase: A9237_01405.
D-Glucose => alpha-D-Glucose 6-phosphate. Protein N(pi)-phospho-L-histidine + D-Glucose <=> Protein histidine + alpha-D-Glucose 6-phosphate (R02738, EC 2.7.1.199). Catalysed by sugar PTS system EIIA component: A9237_04370; glucose PTS system EIICB or EIICBA component: A9237_11975, A9237_13855; maltose/glucose PTS system EIICB component: A9237_24440.

Modules complete in this genome
UDP-Gal biosynthesis, Gal => UDP-Gal (M00554)
UDP-GlcNAc biosynthesis, prokaryotes, Fru-6P => UDP-GlcNAc (M00909)
UDP-MurNAc biosynthesis, Fru-6P => UDP-MurNAc (M00995)
